Pathway: Ribosome - Paraburkholderia sprentiae
KEGG pathway pspw03010
Organism: Paraburkholderia sprentiae (Prokaryotes > Bacteria > Betaproteobacteria > Paraburkholderia)
Genes are placed on KEGG's reference pathway by orthology. The organism may not use every step.
Class: Genetic Information Processing > Translation

[Genes]
  rpsA (BJG93_01185): 30S ribosomal protein S1 [K02945]
  rpsB (BJG93_03580): 30S ribosomal protein S2 [K02967]
  rpsC (BJG93_14045): 30S ribosomal protein S3 [K02982]
  rpsD (BJG93_14140): 30S ribosomal protein S4 [K02986]
  rpsE (BJG93_14100): 30S ribosomal protein S5 [K02988]
  rpsF (BJG93_06070): 30S ribosomal protein S6 [K02990]
  rpsG (BJG93_13995): 30S ribosomal protein S7 [K02992]
  rpsH (BJG93_14085): 30S ribosomal protein S8 [K02994]
  rpsI (BJG93_15545): 30S ribosomal protein S9 [K02996]
  rpsJ (BJG93_14010): 30S ribosomal protein S10 [K02946]
  rpsK (BJG93_14135): 30S ribosomal protein S11 [K02948]
  rpsL (BJG93_13990): 30S ribosomal protein S12 [K02950]
  rpsM (BJG93_14130): 30S ribosomal protein S13 [K02952]
  rpsN (BJG93_14080): 30S ribosomal protein S14 [K02954]
  rpsO (BJG93_07900): 30S ribosomal protein S15 [K02956]
  rpsP (BJG93_01305): 30S ribosomal protein S16 [K02959]
  rpsQ (BJG93_14060): 30S ribosomal protein S17 [K02961]
  rpsR (BJG93_06060): 30S ribosomal protein S18 [K02963]
  rpsS (BJG93_14035): 30S ribosomal protein S19 [K02965]
  rpsT (BJG93_16305): 30S ribosomal protein S20 [K02968]
  rpsU (BJG93_13215): 30S ribosomal protein S21 [K02970]
  rpsU (BJG93_20685): 30S ribosomal protein S21 [K02970]
  rpsU (BJG93_36125): 30S ribosomal protein S21 [K02970]
  rplA (BJG93_13960): 50S ribosomal protein L1 [K02863]
  rplB (BJG93_14030): 50S ribosomal protein L2 [K02886]
  rplC (BJG93_14015): 50S ribosomal protein L3 [K02906]
  rplD (BJG93_14020): 50S ribosomal protein L4 [K02926]
  rplE (BJG93_14075): 50S ribosomal protein L5 [K02931]
  rplF (BJG93_14090): 50S ribosomal protein L6 [K02933]
  rplL (BJG93_13970): 50S ribosomal protein L7/L12 [K02935]
  rplI (BJG93_06055): 50S ribosomal protein L9 [K02939]
  rplJ (BJG93_13965): 50S ribosomal protein L10 [K02864]
  rplK (BJG93_13955): 50S ribosomal protein L11 [K02867]
  rplM (BJG93_15540): 50S ribosomal protein L13 [K02871]
  rplN (BJG93_14065): 50S ribosomal protein L14 [K02874]
  rplO (BJG93_14110): 50S ribosomal protein L15 [K02876]
  rplP (BJG93_14050): 50S ribosomal protein L16 [K02878]
  rplQ (BJG93_14150): 50S ribosomal protein L17 [K02879]
  rplR (BJG93_14095): 50S ribosomal protein L18 [K02881]
  rplS (BJG93_01320): 50S ribosomal protein L19 [K02884]
  rplT (BJG93_02385): 50S ribosomal protein L20 [K02887]
  rplU (BJG93_15110): 50S ribosomal protein L21 [K02888]
  rplV (BJG93_14040): 50S ribosomal protein L22 [K02890]
  rplW (BJG93_14025): 50S ribosomal protein L23 [K02892]
  rplX (BJG93_14070): 50S ribosomal protein L24 [K02895]
  BJG93_11070: 50S ribosomal protein L25/general stress protein Ctc [K02897]
  rpmA (BJG93_15115): 50S ribosomal protein L27 [K02899]
  rpmB (BJG93_00185): 50S ribosomal protein L28 [K02902]
  rpmC (BJG93_14055): 50S ribosomal protein L29 [K02904]
  rpmD (BJG93_14105): 50S ribosomal protein L30 [K02907]
  BJG93_05890: type B 50S ribosomal protein L31 [K02909]
  rpmF (BJG93_01605): 50S ribosomal protein L32 [K02911]
  rpmG (BJG93_00180): 50S ribosomal protein L33 [K02913]
  rpmH (BJG93_35510): 50S ribosomal protein L34 [K02914]
  rpmI (BJG93_02380): 50S ribosomal protein L35 [K02916]
  rpmJ (BJG93_14125): 50S ribosomal protein L36 [K02919]
  BJG93_27150: 16S ribosomal RNA [K01977]
  BJG93_07680: 16S ribosomal RNA [K01977]
  BJG93_13895: 16S ribosomal RNA [K01977]
  BJG93_14900: 16S ribosomal RNA [K01977]
  BJG93_17420: 16S ribosomal RNA [K01977]
  BJG93_20395: 16S ribosomal RNA [K01977]
  BJG93_20500: 16S ribosomal RNA [K01977]
  BJG93_07665: 23S ribosomal RNA [K01980]
  BJG93_20380: 23S ribosomal RNA [K01980]
  BJG93_13910: 23S ribosomal RNA [K01980]
  BJG93_14915: 23S ribosomal RNA [K01980]
  BJG93_17405: 23S ribosomal RNA [K01980]
  BJG93_20485: 23S ribosomal RNA [K01980]
  BJG93_27135: 23S ribosomal RNA [K01980]
  rrf (BJG93_07660): 5S ribosomal RNA [K01985]
  rrf (BJG93_14920): 5S ribosomal RNA [K01985]
  rrf (BJG93_20375): 5S ribosomal RNA [K01985]
  rrf (BJG93_13915): 5S ribosomal RNA [K01985]
  rrf (BJG93_17400): 5S ribosomal RNA [K01985]
  rrf (BJG93_20480): 5S ribosomal RNA [K01985]
  rrf (BJG93_27130): 5S ribosomal RNA [K01985]
